Pathway: Proteasome - Streptomyces griseoincarnatus
KEGG pathway sgro03050
Organism: Streptomyces griseoincarnatus (Prokaryotes > Bacteria > Actinomycetota > Streptomyces)
Derived from the reference map by orthology, which does not show that the pathway is active here.
Class: Genetic Information Processing > Folding, sorting and degradation

The proteasome is a protein-destroying apparatus involved in many essential cellular functions, such as regulation of cell cycle, cell differentiation, signal transduction pathways, antigen processing for appropriate immune responses, stress signaling, inflammatory responses, and apoptosis. It is capable of degrading a variety of cellular proteins in a rapid and timely fashion and most substrate proteins are modified by ubiquitin before their degradation by the proteasome. The proteasome is a large protein complex consisting of a proteolytic core called the 20S particle and ancillary factors that regulate its activity in various ways. The most common form is the 26S proteasome containing one 20S core particle and two 19S regulatory particles that enable the proteasome to degrade ubiquitinated proteins by an ATP-dependent mechanism. Another form is the immunoproteasome containing two 11S regulatory particles, PA28 alpha and PA28 beta, which are induced by interferon gamma under the conditions of intensified immune response. Other regulatory particles include PA28 gamma and PA200. Although PA28 gamma also belongs to a family of activators of the 20S proteasome, it is localized within the nucleus and forms a homoheptamer. PA28 gamma has been implicated in the regulation of cell cycle progression and apoptosis. PA200 has been identified as a large nuclear protein that stimulates proteasomal hydrolysis of peptides.

Genes
* arc (UBV09_06495): (GenBank) proteasome ATPase [K13527]
* prcA (UBV09_06470): (GenBank) proteasome subunit alpha [K03432; EC 3.4.25.1]
* prcB (UBV09_06475): (GenBank) proteasome subunit beta [K03433; EC 3.4.25.1]
